Clusters of the STRING functional association network
Organism: Yersinia pestis CO92

Mixed, incl. Oligopeptide/dipeptide transporter, C-terminal region, and Bacterial extracellular solute-binding proteins, family 5 Middle: oppA, oppB, oppC, oppD, oppF, mppA, dppE, dppD, dppC, dppB, dppA
Peptide transport, and N-terminal TM domain of oligopeptide transport permease C: oppA, oppB, oppC, oppD, oppF
Oligopeptide/dipeptide transporter, C-terminal region, and N-terminal TM domain of oligopeptide transport permease C: dppE, dppD, dppC, dppB, dppA
Mixed, incl. Bacterial extracellular solute-binding proteins, family 5 Middle, and MetI-like superfamily: YPO_RS14265, YPO_RS14270, YPO_RS14275, YPO_RS14280, YPO_RS14285
Mixed, incl. Oligopeptide/dipeptide transporter, C-terminal region, and N-terminal TM domain of oligopeptide transport permease C: sapA, sapB, sapC, sapD, sapF
Mixed, incl. Binding-protein-dependent transport system inner membrane component, and Bacterial extracellular solute-binding protein: malT, YPO_RS04035, YPO_RS04050, YPO_RS04055, YPO_RS04060, YPO_RS05200, YPO_RS05205, YPO_RS05210, YPO_RS05215, potF, potG, potH, potI, YPO_RS09570, YPO_RS09575, YPO_RS09580, YPO_RS09585, YPO_RS10440, YPO_RS10445, YPO_RS10450, YPO_RS10455, YPO_RS11140, YPO_RS11145, YPO_RS11150, YPO_RS13375, YPO_RS13380, YPO_RS13385, mtlK, YPO_RS15175, YPO_RS15180, YPO_RS15185, potA, sfuA, sfuB, sfuC, YPO_RS16220, YPO_RS16225, YPO_RS16230, YPO_RS18310, YPO_RS18315, YPO_RS18320, YPO_RS18325, malM, lamB-2, malK, YPO_RS19555, malE, malF, malG, ugpQ, ugpC, ugpE, ugpA, ugpB
Mixed, incl. Maltose transport, and Bacterial extracellular solute-binding protein: malT, YPO_RS04035, YPO_RS04050, YPO_RS04055, YPO_RS04060, YPO_RS05200, YPO_RS05205, YPO_RS05210, YPO_RS05215, YPO_RS09570, YPO_RS09575, YPO_RS09580, YPO_RS09585, YPO_RS10440, YPO_RS10445, YPO_RS10450, YPO_RS10455, YPO_RS13375, YPO_RS13380, YPO_RS13385, mtlK, YPO_RS18310, YPO_RS18315, YPO_RS18320, YPO_RS18325, malM, lamB-2, malK, YPO_RS19555, malE, malF, malG, ugpQ, ugpC, ugpE, ugpA, ugpB
Bacterial extracellular solute-binding protein, and Binding-protein-dependent transport system inner membrane component: YPO_RS04035, YPO_RS04050, YPO_RS04055, YPO_RS04060, YPO_RS05200, YPO_RS05205, YPO_RS05210, YPO_RS05215, YPO_RS09570, YPO_RS09575, YPO_RS09580, YPO_RS09585, YPO_RS10440, YPO_RS10445, YPO_RS10450, YPO_RS10455, YPO_RS13375, YPO_RS13380, YPO_RS13385, mtlK, YPO_RS18310, YPO_RS18315, YPO_RS18320, YPO_RS18325, ugpQ, ugpC, ugpE, ugpA, ugpB
Mixed, incl. Bacterial extracellular solute-binding protein, and TOBE domain: YPO_RS04035, YPO_RS04050, YPO_RS04055, YPO_RS04060, YPO_RS05200, YPO_RS05205, YPO_RS05210, YPO_RS05215, YPO_RS09570, YPO_RS09575, YPO_RS09580, YPO_RS09585, YPO_RS10440, YPO_RS10445, YPO_RS10450, YPO_RS10455, YPO_RS13375, YPO_RS13380, YPO_RS13385, mtlK, YPO_RS18310, YPO_RS18315, YPO_RS18320, YPO_RS18325
Bacterial extracellular solute-binding protein, and Binding-protein-dependent transport system inner membrane component: YPO_RS09570, YPO_RS09575, YPO_RS09580, YPO_RS09585, YPO_RS10440, YPO_RS10445, YPO_RS10450, YPO_RS10455, YPO_RS13375, YPO_RS13380, YPO_RS13385, mtlK, YPO_RS18310, YPO_RS18315, YPO_RS18320, YPO_RS18325
Mixed, incl. MetI-like superfamily, and Maltose transport complex: YPO_RS10440, YPO_RS10445, YPO_RS10450, YPO_RS10455, YPO_RS18310, YPO_RS18315, YPO_RS18320, YPO_RS18325
DNA polymerase activity, and Replisome: priA, b4052, exrB, b4372, dnaG, YPO_RS05330, dnaE, dnaQ, holB, holE, holA, dnaX, holC
glycerol-3-phosphate transmembrane transport, and Glycerophosphodiester phosphodiesterase activity: ugpQ, ugpC, ugpE, ugpA, ugpB
Maltose transmembrane transporter activity, and Bacterial extracellular solute-binding protein: malM, lamB-2, malK, malE, malF, malG
DNA polymerase activity: b4372, dnaE, holB, holA, dnaX, holC
Polyamine transport, and Binding-protein-dependent transport system inner membrane component: potF, potG, potH, potI, YPO_RS11140, YPO_RS11145, YPO_RS11150, YPO_RS15175, YPO_RS15180, YPO_RS15185, potA, sfuA, sfuB, sfuC, YPO_RS16220, YPO_RS16225, YPO_RS16230
Mixed, incl. Polyamine transport, and Bacterial extracellular solute-binding protein: potF, potG, potH, potI, YPO_RS15175, YPO_RS15180, YPO_RS15185, potA
Mixed, incl. Bacterial extracellular solute-binding protein, and Iron ion transmembrane transporter activity: sfuA, sfuB, sfuC, YPO_RS16220, YPO_RS16225, YPO_RS16230
Mixed, incl. Fibronectin type III-like domain, and Autotransporter beta-domain: yapF, YPO_RS04025, YPO_RS04030, YPO_RS04040, YPO_RS04045, YPO_RS04065, YPO_RS04070, YPO_RS13360, YPO_RS13365, YPO_RS13370
Mixed, incl. Fibronectin type III-like domain, and Helix_turn _helix lactose operon repressor: YPO_RS04030, YPO_RS04040, YPO_RS04045, YPO_RS04065, YPO_RS04070
Mixed, incl. Phosphate ion transport, and Organic phosphonate metabolic process: phnC, phnD, phnE, YPO1889, YPO_RS10430, hutG, hutI, hutC, YPO_RS10865, YPO_RS10870, ntpA, phoA, pstb, pstA, pstC, ppk, ppx, yfgG, mgtE, pstS, phnF, phnG, phnH, phnI, phnJ, phnK, phnL, phnM, phnN, phnP, YPO_RS20945, pitA, tnp-64, hutH, hutU, nmpA, phoT, phoT-2, phoW, phoS
Mixed, incl. Organic phosphonate metabolic process, and Organic phosphonate transport: phnC, phnD, phnE, YPO1889, YPO_RS10430, hutG, hutI, hutC, YPO_RS10865, YPO_RS10870, phnF, phnG, phnH, phnI, phnJ, phnK, phnL, phnM, phnN, phnP, hutH, hutU
Organic phosphonate metabolic process, and Organic phosphonate transport: phnC, phnD, phnE, YPO1889, YPO_RS10430, phnF, phnG, phnH, phnI, phnJ, phnK, phnL, phnM, phnN, phnP
Organic phosphonate metabolic process, and The UbiC transcription regulator-associated (UTRA) domain is a conserved ligand-binding domain that has a similar fold to PUBMED:12757941. It is believed to modulate activity of bacterial transcription factors in response to binding small molecules.: phnF, phnG, phnH, phnI, phnJ, phnK, phnL, phnM, phnN, phnP
Organic phosphonate metabolic process: phnG, phnH, phnI, phnJ, phnK
Mixed, incl. Histidine metabolism, and Chorismate pyruvate-lyase/UbiC transcription regulator-associated domain superfamily: hutG, hutI, hutC, YPO_RS10865, YPO_RS10870, hutH, hutU
Mixed, incl. Phosphate ion transport, and Transposase IS200 like: ntpA, phoA, pstb, pstA, pstC, ppk, ppx, yfgG, mgtE, pstS, YPO_RS20945, pitA, tnp-64, nmpA, phoT, phoT-2, phoW, phoS
Phosphate ion transport, and Folic acid biosynthetic process: ntpA, phoA, pstb, pstA, pstC, pstS, nmpA, phoT, phoT-2, phoW, phoS
Phosphate ion transport: pstb, pstA, pstC, pstS, nmpA
Replisome: priA, b4052, exrB, dnaG, YPO_RS05330
Mixed, incl. Carbonic anhydrase, and Formate/nitrite transporter: nirC, YPO_RS03330, yaaH, YPO_RS05040, YPO0820, eco, focA, YPO_RS08930, YPO_RS13265, trhO, YPO2452, YPO2453, YPO2454, YPO_RS13280, YPO_RS13685, btsR, yadF, YPO_RS20825
Mixed, incl. Carbonic anhydrase, and Formate/nitrite transporter: nirC, YPO_RS03330, yaaH, YPO_RS05040, YPO0820, eco, focA, YPO_RS08930, YPO_RS13685, btsR, yadF, YPO_RS20825
Mixed, incl. Peptidase regulator activity, and YhcH/YjgK/YiaL: eco, YPO_RS08930, YPO_RS13685, btsR, YPO_RS20825
Carbonic anhydrase, and Formate/nitrite transporter: nirC, YPO_RS05040, YPO0820, focA, yadF
Mixed, incl. Rhodanese-like domain, and AI-2E family transporter: YPO_RS13265, trhO, YPO2452, YPO2453, YPO2454, YPO_RS13280
Mostly uncharacterized, incl. TerD domain, and Phage derived protein Gp49-like (DUF891): YPO_RS02465, YPO_RS02475, YPO_RS02480, YPO_RS02485, terZ, terA, terB, terC, terD, terE, tnp-4, YPO_RS03220, YPO_RS03945, YPO_RS03950, YPO_RS03955, YPO_RS03960, terX, terY, YPO0657, YPO_RS04485, YPO_RS05295, YPO_RS05300, YPO_RS05305, YPO_RS05310, YPO_RS05325, trhA, YPO_RS05440, YPO_RS06425, YPO_RS06430, YPO_RS07140, YPO_RS08250, YPO_RS08255, YPO1464, yoaE, YPO_RS10230, YPO_RS10235, YPO_RS10400, YPO_RS10940, YPO_RS11685, YPO_RS11695, YPO_RS12595, YPO_RS12600, YPO_RS13510, YPO_RS13515, YPO_RS13520, YPO_RS14995, YPO_RS16640, YPO_RS18390, YPO_RS18395, YPO3487, rhuM
Mixed, incl. TerD domain, and Phage derived protein Gp49-like (DUF891): YPO_RS02465, YPO_RS02475, YPO_RS02480, YPO_RS02485, terZ, terA, terB, terC, terD, terE, tnp-4, YPO_RS03945, YPO_RS03950, YPO_RS03955, YPO_RS03960, terX, terY, YPO0657, YPO_RS04485, YPO_RS05325, trhA, YPO_RS05440, YPO_RS06425, YPO_RS06430, YPO_RS10400, YPO_RS10940, YPO_RS11685, YPO_RS11695, YPO_RS12595, YPO_RS12600, YPO_RS13510, YPO_RS13515, YPO_RS13520, YPO_RS14995, YPO_RS16640, YPO_RS18390, YPO_RS18395, YPO3487
Mixed, incl. TerD domain, and Phage derived protein Gp49-like (DUF891): YPO_RS02465, YPO_RS02475, YPO_RS02480, YPO_RS02485, terZ, terA, terB, terC, terD, terE, tnp-4, YPO_RS03945, YPO_RS03950, YPO_RS03955, YPO_RS03960, terX, terY, YPO0657, YPO_RS04485, YPO_RS05325, YPO_RS06425, YPO_RS06430, YPO_RS10400, YPO_RS12595, YPO_RS12600, YPO_RS18390, YPO_RS18395, YPO3487
Mixed, incl. TerD domain, and Von Willebrand factor (vWF) type A domain: YPO_RS02465, YPO_RS02475, YPO_RS02480, YPO_RS02485, terZ, terA, terB, terC, terD, terE, YPO_RS03945, YPO_RS03950, YPO_RS03955, YPO_RS03960, terX, terY
Mixed, incl. TerD domain, and Tellurite resistance protein TerB: YPO_RS02465, YPO_RS02475, YPO_RS02480, YPO_RS02485, terZ, terA, terB, terC, terD, terE
